# Protein biosynthesis > ribosome biogenesis > small ribosomal subunit (SSU) > SSU processome > pre-40S ribosomal subunit nuclear assembly > UtpC module

Organism: Allium sativum
Source: MapMan bin assignment (PLAZA 5.0)

Protein biosynthesis > ribosome biogenesis > small ribosomal subunit (SSU) > SSU processome > pre-40S ribosomal subunit nuclear assembly > UtpC module > assembly factor (UTP22) (2):
Asa0G03944, Asa3G01863

Protein biosynthesis > ribosome biogenesis > small ribosomal subunit (SSU) > SSU processome > pre-40S ribosomal subunit nuclear assembly > UtpC module > assembly factor (RRP7) (3):
- Asa4G03295
- Asa4G03296
- Asa4G03299

Identifier: 17.1.3.2.1.4
Parent bin: Protein biosynthesis > ribosome biogenesis > small ribosomal subunit (SSU) > SSU processome > pre-40S ribosomal subunit nuclear assembly
Child terms with annotated genes: Protein biosynthesis > ribosome biogenesis > small ribosomal subunit (SSU) > SSU processome > pre-40S ribosomal subunit nuclear assembly > UtpC module > assembly factor (UTP22) (2); Protein biosynthesis > ribosome biogenesis > small ribosomal subunit (SSU) > SSU processome > pre-40S ribosomal subunit nuclear assembly > UtpC module > assembly factor (RRP7) (3)
